Target: RBM19
Organism: Homo sapiens
Evidence: text mining, prediction, high-throughput screens or automatic expansion of pathway diagrams; not curated as such by hand
Identifier: Q9Y4C8
Protein name: Probable RNA-binding protein 19

Text-mined or predicted regulation:
1. Transcription factors without a cited paper, each regulates transcription of RBM19: ADNP, ASCL1, MAFB, MAFF, MAFG, MYOD1, NFE2, NFE2L2, NME2, NR4A1, ZKSCAN1, ZNF92 [ReMap, DoRothEA confidence D]; CEBPA, E2F1, EGR1, ESR1, ETS1, FOS, FOXA1, FOXP1, HNF4A, MITF, STAT1, TFAP2C [PAZAR, DoRothEA confidence D]; CTCF [ENCODE-proximal, PAZAR, ReMap, DoRothEA confidence B]; TP53, ZNF263 [PAZAR, ReMap, DoRothEA confidence B]; USF1 [ENCODE-proximal]